MapMan bin: Protein homeostasis > ubiquitin-proteasome system > ubiquitin-fold protein deconjugation > RUB deconjugation > COP9 signalosome complex > component CSN4
Species: Oryza sativa Japonica Group
Database: MapMan bin assignment (MapMan store resource 541)
Identifier: 19.2.3.3.1.4
Parent bin: Protein homeostasis > ubiquitin-proteasome system > ubiquitin-fold protein deconjugation > RUB deconjugation > COP9 signalosome complex

Genes assigned to this bin (1):
- LOC4331948 (COP9 signalosome complex subunit 4)
